Organism: Trochodendron aralioides
Source: MapMan bin assignment (PLAZA 5.0)

Genes assigned to this bin (3):
- TAR365G0487
- TAR365G0990
- TAR636G2430

MapMan bin: Coenzyme metabolism > coenzyme A biosynthesis > dephospho-coenzyme A kinase
Identifier: 7.4.6
Parent bin: Coenzyme metabolism > coenzyme A biosynthesis
